EMBL GEMs Sebaldella termitidis ATCC 33386: genome-scale metabolic model of Sebaldella termitidis ATCC 33386
Built automatically with CarveMe from the RefSeq genome (Machado et al. 2018, PMID 30192979).

The model has 1554 reactions, 1149 metabolites and 751 genes. Metabolites by compartment: cytosol 781, extracellular space 185, periplasm 183.
The model file names no subsystems; reactions are grouped by the subsystem or pathway that their identifiers have in BiGG, VMH, KEGG or MetaCyc, so a group may be only a fragment of its pathway.

Subsystems (reactions, genes):
- Exchange and demand reactions: 185, 0
- Transport, Inner Membrane: 127, 45
- Cell Envelope Biosynthesis: 120, 39
- Alternate Carbon Metabolism: 110, 132
- Glycerophospholipid metabolism: 105, 11
- Cofactor and Prosthetic Group Biosynthesis: 95, 76
- Nucleotide Salvage Pathway: 93, 46
- Transport: 88, 114
- Transport, Outer Membrane Porin: 84, 6
- Lipopolysaccharide Biosynthesis / Recycling: 50, 22
- Transport, extracellular: 36, 22
- Tyrosine, Tryptophan, and Phenylalanine Metabolism: 22, 17
- Purine and Pyrimidine Biosynthesis: 21, 23
- Glycolysis / Gluconeogenesis: 20, 29
- Valine, leucine, and isoleucine metabolism: 19, 11
- Inorganic Ion Transport and Metabolism: 18, 10
- Murein Recycling: 17, 12
- Arginine and proline metabolism: 17, 17
- Methionine Metabolism: 15, 12
- Transport, Outer Membrane: 14, 3
- Amino acids and related molecules: 13, 10
- Folate Metabolism: 13, 7
- Reactions with no subsystem: 13, 10
- Threonine and Lysine Metabolism: 12, 13
- Pentose phosphate pathway: 12, 18
- Citric Acid Cycle: 10, 7
- Cysteine Metabolism: 10, 12
- Histidine metabolism: 10, 12
- Glycine and Serine Metabolism: 9, 13
- Pyruvate metabolism: 8, 19
- Membrane Lipid Metabolism: 8, 13
- Carbohydrates and related molecules: 8, 6
- Aromatic Compound degradation: 7, 1
- Vitamins and Cofactor Biosynthesis: 6, 4
- Alanine and Aspartate Metabolism: 6, 9
- Energy Metabolism: 6, 9
- Nucleotides and nucleic acids: 5, 2
- Galactose metabolism: 5, 4
- Starch and sucrose metabolism: 5, 4
- Murein Biosynthesis: 5, 3
- NAD Metabolism: 5, 5
- Butanoate metabolism: 4, 2
- Nitrogen metabolism: 4, 7
- Methylglyoxal Metabolism: 4, 5
- Pyrimidine metabolism: 4, 3
- Fatty Acid Metabolism: 4, 0
- Anaplerotic Reactions: 4, 4
- Central Metabolism: 3, 4
- Aromatic Acid Breakdown: 3, 2
- Riboflavin metabolism: 3, 3
- Lysine biosynthesis: 3, 2
- Glycerolipid metabolism: 3, 6
- Purine metabolism: 3, 2
- Oxidative Phosphorylation: 3, 2
- 4 hydroxyphenylacetate catabolism: 3, 2
- Fructose and mannose metabolism: 3, 5
- Glutamate metabolism: 3, 4
- Glycine, serine, alanine, and threonine metabolism: 3, 2
- Fatty acid synthesis: 3, 2
- Amino Acid Metabolism: 3, 5
- Tyrosine metabolism: 2, 1
- Nucleotide Metabolism: 2, 2
- TCA cycle: 2, 1
- 1 2 Propanediol Catabolism: 2, 2
- ATP-driven transport: 2, 8
- Folate biosynthesis: 2, 2
- Pyrimidine catabolism: 2, 1
- Fatty acid activation: 2, 1
- Glyoxylate and dicarboxylate metabolism: 2, 1
- Lipids: 2, 2
- Nitrite metabolism: 2, 2
- Biomass and maintenance functions: 2, 3
- Respiration: 2, 2
- Ubiquinone and other terpenoid-quinone biosynthesis: 1, 0
- Vitamins & Cofactor Biosynthesis: 1, 1
- Alternate Carbon, Butanediol Metabolism: 1, 4
- Nucleotides: 1, 1
- IMP Biosynthesis: 1, 1
- Starch metabolism: 1, 1
- Glycine, serine and threonine metabolism: 1, 0
- Other Amino Acid Metabolism: 1, 1
- Alternate Carbon and Nitrogen source, Amines and Polyamines Metabolism: 1, 1
- Valine, leucine and isoleucine degradation: 1, 0
- Fatty Acid Degradation: 1, 1
- Wood Ljungadhl Pathway: 1, 1
- Glyoxylate Metabolism: 1, 1
- Glycogen Metabolism: 1, 1
- Citrate cycle (TCA cycle): 1, 1
- Fatty acid elongation: 1, 2
- Inositol Metabolism: 1, 1
- Propanoate metabolism: 1, 1
- Nicotinate and nicotinamide metabolism: 1, 1
- Nitrate Reduction Pathway: 1, 3
- Photorespiration/Glyoxylate Degredation: 1, 1
- Raffinose Metabolism: 1, 2
- Alternate Carbon source: 1, 1
- Pentose and glucuronate interconversions: 1, 0
- PEP-dependent transporter: 1, 5
- Secondary transporters: 1, 1
- Alanine, aspartate and glutamate metabolism: 1, 1
- SUC transport: 1, 0
- Lipopolysaccharide biosynthesis: 1, 1
- Cofactor and Prosthetic Group Metabolism: 1, 2
- Thiamine metabolism: 1, 1
- Tryptophan metabolism: 1, 2
- Sulfur metabolism: 1, 0

Biomass reaction Biomass reaction: 0.000215957 10-Formyltetrahydrofolate + 0.497466 L-Alanine + 0.000215957 S-Adenosyl-L-methionine + 0.286451 L-Arginine + 0.233442 L-Asparagine + 0.233442 L-Aspartate + 52.4155 ATP + 0.00504062 Calcium + 0.00504062 Chloride + 0.000557809 Coenzyme A + 9.68419e-05 Co2+ + 0.129292 CTP + 0.000686609 Cu2+ + 0.0886878 L-Cysteine + 0.0253397 DATP + 0.0261638 DCTP + 0.0261638 DGTP + 0.0253397 DTTP + 0.000215957 Flavin adenine dinucleotide oxidized + 0.00650293 Fe2+ + 0.00756142 Fe3+ + 0.254849 L-Glutamine + 0.254849 L-Glutamate + 0.59329 Glycine + 0.208303 GTP + 47.0666 H2O + 0.0917461 L-Histidine + 0.281354 L-Isoleucine + 0.189029 Potassium + 0.436303 L-Leucine + 0.332324 L-Lysine + 0.148832 L-Methionine + 0.00840103 Magnesium + 0.000215957 5,10-Methylenetetrahydrofolate + 0.000669178 Mn2+ + 9.68419e-05 Menaquinol 8 + 0.00177318 Nicotinamide adenine dinucleotide + 0.000432883 Nicotinamide adenine dinucleotide phosphate + 0.179414 L-Phenylalanine + 0.214074 L-Proline + 0.000215957 Pyridoxal 5'-phosphate + 0.000215957 Riboflavin + 0.208977 L-Serine + 0.004201 Sulfate + 0.000215957 5,6,7,8-Tetrahydrofolate + 0.000215957 Thiamine diphosphate + 0.245675 L-Threonine + 0.0550478 L-Tryptophan + 0.133541 L-Tyrosine + 0.0968419 Undecaprenyl-diphospho-N-acetylmuramoyl-(N-acetylglucosamine)-L-ala-D-glu-meso-2,6-diaminopimeloyl-D-ala-D-ala + 0.139553 UTP + 0.409798 L-Valine + 0.000330231 Zinc => 52.2462 ADP + 52.2462 H+ + 52.242 Phosphate + 0.749462 Diphosphate